A KEGG organism pathway
Organism: Pectobacterium punjabense (Prokaryotes > Bacteria > Enterobacteria > Pectobacterium)
Genes are placed on KEGG's reference pathway by orthology. The organism may not use every step.

## Interactions and regulation (reference wiring, genes placed by orthology)
  Sulfate/Thiosulfate is linked to the complex of E2566_15960 [cysA] + cysW + cysT + E2566_04230 [cysP] (relation type not given).
  Orthophosphate is linked to the complex of pstB + pstA + pstC/E2566_15220 [pstC] + pstS/E2566_05735 [pstS] (relation type not given).
  Nitrate/Nitrite/Cyanate is linked to the complex of E2566_14285 [nrtC] + ntrB + E2566_14295 [nrtA] (relation type not given).
  L-Lysine/L-Arginine/L-Ornithine is linked to the complex of hisQ + hisM + hisP (relation type not given).
  L-Glutamine is linked to the complex of glnQ + glnP + glnH (relation type not given).
  L-Histidine is linked to the complex of hisP + hisQ + hisM + E2566_14580 [hisJ] (relation type not given).
  Alkanesulfonate is linked to the complex of ssuB/E2566_07735 [ssuB]/E2566_20475 [ssuB] + ssuC/E2566_07740 [ssuC]/E2566_20480 [ssuC] + E2566_00135 [ssuA]/E2566_07745 [ssuA]/E2566_20500 [ssuA] (relation type not given).
  L-Arginine is linked to the complex of artP + artQ + artM + E2566_09135 [artI] + E2566_09120 [artJ] (relation type not given).
  L-Glutamate/L-Aspartate is linked to the complex of E2566_06605 [gltL] + E2566_06615 [gltJ] + gltK + E2566_06620 [gltI] (relation type not given).
  Octopine/Nopaline is linked to the complex of E2566_19670 [occP]/E2566_21715 [occP] + E2566_19660 [occQ]/E2566_21725 [occQ] + E2566_19665 [occM]/E2566_21720 [occM] + E2566_19675 [occT]/E2566_21730 [occT] (relation type not given).
  Spermidine/Putrescine is linked to the complex of potA + potB + potC + potD (relation type not given).
  Thiamine is linked to the complex of thiQ + thiP + E2566_18300 [thiB] (relation type not given).
  Fe3+ is linked to the complex of E2566_07385 [afuC] group (E2566_07385 [afuC], E2566_07490 [afuC], E2566_08530 [afuC], E2566_15080 [afuC], E2566_16130 [afuC]) + E2566_07390 [afuB] group (E2566_07390 [afuB], E2566_07495 [afuB], E2566_08525 [afuB], E2566_15075 [afuB], E2566_16135 [afuB]) + E2566_07395 [afuA] group (E2566_07395 [afuA], E2566_07500 [afuA], E2566_08535 [afuA], E2566_15070 [afuA]) (relation type not given).
  Molybdate is linked to the complex of modF + modC + modB + modA/E2566_14835 [modA] (relation type not given).
  L-Cystine is linked to the complex of E2566_01110 [tcyC] + E2566_01115 [tcyB]/E2566_01410 [tcyB] + E2566_01120 [tcyA]/E2566_01415 [tcyA] (relation type not given).
  L-Amino acid is linked to the complex of E2566_01390 [aapP] + E2566_01395 [aapM] + E2566_01400 [aapQ] + E2566_01405 [aapJ] (relation type not given).
  Putrescine is linked to the complex of potI + potG + potF + potH (relation type not given).
  S-Methyl-L-cysteine is linked to the complex of E2566_20285 [yxeO] + E2566_20290 [yxeN] + E2566_20295 [yxeM]/E2566_20320 [yxeM] (relation type not given).
  Maltose/Maltodextrin is linked to ugpC (relation type not given).
  Betaine/Choline/L-Proline is linked to the complex of E2566_16690 [proV] + proW + proX (relation type not given).
  Galactose oligosaccharide/Cyclomaltodextrin/Maltodextrin is linked to the complex of ugpC + E2566_15310 [ganQ] + E2566_15305 [ganP] + E2566_15300 [cycB] (relation type not given).
  L-Valine/L-Leucine/L-Isoleucine is linked to the complex of livF + E2566_00520 [livG] + E2566_00515 [livM] + livH + E2566_00505 [livK] (relation type not given).
  Lactose/L-Arabinose is linked to the complex of ugpC + E2566_04155 [lacG] + E2566_04150 [lacF] + E2566_04145 [lacE] (relation type not given).
  Mannitol/D-Sorbitol is linked to ugpC (relation type not given).
  D-Methionine is linked to the complex of metN/E2566_09030 [metN]/E2566_11665 [metN] + metI/E2566_09035 [metI]/E2566_11660 [metI] + E2566_07520 [metQ] group (E2566_07520 [metQ], E2566_09025 [metQ], E2566_11650 [metQ], E2566_16860 [metQ]) (relation type not given).
  Urea is linked to the complex of urtE + urtD + urtC + urtB + urtA (relation type not given).
  Pectate/D-Galacturonate is linked to the complex of E2566_10190 [togA] + E2566_10195 [togN] + E2566_10200 [togM] + E2566_10185 [togB]/E2566_11060 [togB]/E2566_16975 [togB] (relation type not given).
  Digalacturonate is linked to the complex of E2566_17710 [aguG] + E2566_17715 [aguF] + E2566_17735 [aguE] (relation type not given).
  Oligopeptide is linked to the complex of E2566_10615 [oppF] + E2566_10610 [oppD] + oppC + oppB + oppA/E2566_11990 [oppA]/E2566_12295 [oppA] (relation type not given).
  Dipeptide/Heme/5-Aminolevulinate is linked to the complex of E2566_00245 [dppF] + dppD + dppC + dppB + E2566_00225 [dppA]/E2566_08465 [dppA] (relation type not given).
  alpha,alpha-Trehalose/Maltose is linked to ugpC (relation type not given).
  Glutathione is linked to the complex of E2566_08270 [gsiA]/E2566_20805 [gsiA] + gsiD/E2566_20820 [gsiD] + gsiC/E2566_20815 [gsiC] + gsiB/E2566_20810 [gsiB] (relation type not given).
  Phospholipid is linked to the complex of mlaF + mlaE + mlaC + mlaD + mlaB (relation type not given).
  L-Arabinose is linked to the complex of E2566_10820 [araG] + araH + E2566_10815 [araF] (relation type not given).
  D-Xylose is linked to the complex of E2566_21055 [xylG] + E2566_21050 [xylH] + xylF (relation type not given).
  AI-2/D-Ribose/D-Xylose is linked to the complex of rbsA/E2566_18645 [rbsA] + rbsC/E2566_18650 [rbsC] + rbsB/E2566_14175 [rbsB]/E2566_18655 [rbsB] (relation type not given).
  D-Galactofuranose is linked to the complex of E2566_00940 [ytfQ] + E2566_00945 [ytfR] + yjfF/E2566_00950 [ytfT] (relation type not given).
  Erythritol is linked to the complex of E2566_12270 [eryE] + E2566_12265 [eryF] + E2566_12280 [eryG] (relation type not given).
  sn-Glycerol 3-phosphate is linked to the complex of E2566_00620 [ugpC]/E2566_03675 [ugpC] + ugpE/E2566_03665 [ugpE] + ugpA/E2566_03660 [ugpA] + ugpB/E2566_03680 [ugpB] (relation type not given).
  myo-Inositol is linked to the complex of E2566_07345 [iatA] + E2566_07350 [iatP] + E2566_07340 [ibpA] (relation type not given).

## Genes
  E2566_04230: sulfate ABC transporter substrate-binding protein [K02048]
  E2566_15975: sulfate ABC transporter substrate-binding protein [K23163]
  cysT (E2566_04235): sulfate/thiosulfate ABC transporter permease CysT [K02046]
  cysT (E2566_15970): sulfate ABC transporter permease subunit CysT [K02046]
  cysW (E2566_04240): sulfate/thiosulfate ABC transporter permease CysW [K02047]
  cysW (E2566_15965): sulfate ABC transporter permease subunit CysW [K02047]
  E2566_15960: sulfate ABC transporter ATP-binding protein [K02045; EC 7.3.2.3]
  E2566_14295: nitrate ABC transporter substrate-binding protein [K15576]
  ntrB (E2566_14290): nitrate ABC transporter, permease protein [K15577]
  E2566_14285: ABC transporter ATP-binding protein [K15578; EC 7.3.2.4]
  E2566_00135: sulfonate ABC transporter substrate-binding protein [K15553]
  E2566_07745: alkanesulfonate-binding protein [K15553]
  E2566_20500: nitrate ABC transporter substrate-binding protein [K15553]
  ssuC (E2566_00125): aliphatic sulfonate ABC transporter permease SsuC [K15554]
  E2566_07740: ABC transporter permease [K15554]
  E2566_20480: ABC transporter permease [K15554]
  ssuB (E2566_00120): aliphatic sulfonates ABC transporter ATP-binding protein [K15555; EC 7.6.2.14]
  E2566_07735: ABC transporter ATP-binding protein [K15555; EC 7.6.2.14]
  E2566_20475: ABC transporter ATP-binding protein [K15555; EC 7.6.2.14]
  modA (E2566_07055): molybdate ABC transporter substrate-binding protein [K02020]
  E2566_14835: molybdate ABC transporter substrate-binding protein [K02020]
  modB (E2566_07060): molybdate ABC transporter permease subunit [K02018]
  modC (E2566_07065): molybdenum ABC transporter ATP-binding protein ModC [K02017; EC 7.3.2.5]
  modF (E2566_07040): molybdate ABC transporter ATP-binding protein ModF [K05776]
  E2566_07395: Fe(3+) ABC transporter substrate-binding protein [K02012]
  E2566_07500: ABC transporter substrate-binding protein [K02012]
  E2566_08535: ABC transporter substrate-binding protein [K02012]
  E2566_15070: iron ABC transporter substrate-binding protein [K02012]
  E2566_07390: iron ABC transporter permease [K02011]
  E2566_07495: iron ABC transporter permease [K02011]
  E2566_08525: ABC transporter permease subunit [K02011]
  E2566_15075: iron ABC transporter permease [K02011]
  E2566_16135: iron ABC transporter permease [K02011]
  E2566_07385: ABC transporter ATP-binding protein [K02010; EC 7.2.2.7]
  E2566_07490: ferric ABC transporter ATP-binding protein [K02010; EC 7.2.2.7]
  E2566_08530: ABC transporter ATP-binding protein [K02010; EC 7.2.2.7]
  E2566_15080: ABC transporter ATP-binding protein [K02010; EC 7.2.2.7]
  E2566_16130: ABC transporter ATP-binding protein [K02010; EC 7.2.2.7]
  E2566_18300: thiamine ABC transporter substrate binding subunit [K02064]
  thiP (E2566_18305): thiamine/thiamine pyrophosphate ABC transporter permease ThiP [K02063]
  thiQ (E2566_18310): thiamine ABC transporter ATP-binding protein ThiQ [K02062; EC 7.6.2.15]
  potD (E2566_09950): spermidine/putrescine ABC transporter substrate-binding protein PotD [K11069]
  potC (E2566_09955): spermidine/putrescine ABC transporter permease PotC [K11070]
  potB (E2566_09960): spermidine/putrescine ABC transporter permease PotB [K11071]
  potA (E2566_09965): spermidine/putrescine ABC transporter ATP-binding protein PotA [K11072; EC 7.6.2.11]
  potF (E2566_09085): spermidine/putrescine ABC transporter substrate-binding protein PotF [K11073]
  potI (E2566_09100): putrescine ABC transporter permease PotI [K11074]
  potH (E2566_09095): putrescine ABC transporter permease PotH [K11075]
  potG (E2566_09090): putrescine ABC transporter ATP-binding subunit PotG [K11076; EC 7.6.2.16]
  proX (E2566_16700): glycine betaine/L-proline ABC transporter substrate-binding protein ProX [K02002]
  proW (E2566_16695): glycine betaine/L-proline ABC transporter permease ProW [K02001]
  E2566_16690: proline/glycine betaine ABC transporter ATP-binding protein ProV [K02000; EC 7.6.2.9]
  ugpC (E2566_15295): sn-glycerol-3-phosphate ABC transporter ATP-binding protein UgpC [K10111; EC 7.5.2.-]
  ugpC (E2566_17720): sn-glycerol-3-phosphate ABC transporter ATP-binding protein UgpC [K10111; EC 7.5.2.-]
  E2566_15300: extracellular solute-binding protein [K15770]
  E2566_15305: sugar ABC transporter permease [K15771]
  E2566_15310: sugar ABC transporter permease [K15772]
  E2566_04145: extracellular solute-binding protein [K10188]
  E2566_04150: sugar ABC transporter permease [K10189]
  E2566_04155: carbohydrate ABC transporter permease [K10190]
  ugpC (E2566_04160): sn-glycerol-3-phosphate ABC transporter ATP-binding protein UgpC [K10191]
  E2566_10185: carbohydrate ABC transporter substrate-binding protein [K10192]
  E2566_11060: carbohydrate ABC transporter substrate-binding protein [K10192]
  E2566_16975: carbohydrate ABC transporter substrate-binding protein [K10192]
  E2566_10200: sugar ABC transporter permease [K10193]
  E2566_10195: carbohydrate ABC transporter permease [K10194]
  E2566_10190: ABC transporter ATP-binding protein [K10195]
  E2566_17735: carbohydrate ABC transporter substrate-binding protein [K17241]
  E2566_17715: sugar ABC transporter permease [K17242]
  E2566_17710: carbohydrate ABC transporter permease [K17243]
  mlaC (E2566_01705): phospholipid-binding protein MlaC [K07323]
  mlaD (E2566_01700): outer membrane lipid asymmetry maintenance protein MlaD [K02067]
  mlaE (E2566_01695): lipid asymmetry maintenance ABC transporter permease subunit MlaE [K02066]
  mlaB (E2566_01710): lipid asymmetry maintenance protein MlaB [K07122]
  mlaF (E2566_01690): phospholipid ABC transporter ATP-binding protein MlaF [K02065]
  E2566_14175: sugar ABC transporter substrate-binding protein [K10439]
  E2566_18655: sugar ABC transporter substrate-binding protein [K10439]
  rbsB (E2566_21525): ribose ABC transporter substrate-binding protein RbsB [K10439]
  E2566_18650: ABC transporter permease [K10440]
  rbsC (E2566_21530): ribose ABC transporter permease [K10440]
  E2566_18645: sugar ABC transporter ATP-binding protein [K10441; EC 7.5.2.7]
  rbsA (E2566_21535): ribose ABC transporter ATP-binding protein RbsA [K10441; EC 7.5.2.7]
  rbsD (E2566_21540): D-ribose pyranase [K06726; EC 5.4.99.62]
  E2566_10815: arabinose ABC transporter substrate-binding protein [K10537]
  araH (E2566_10825): L-arabinose ABC transporter permease AraH [K10538]
  E2566_10820: L-arabinose ABC transporter ATP-binding protein AraG [K10539; EC 7.5.2.12]
  E2566_00940: ABC transporter substrate-binding protein [K23508]
  E2566_00950: ABC transporter permease [K23509]
  yjfF (E2566_00955): sugar ABC transporter permease YjfF [K23509]
  E2566_00945: sugar ABC transporter ATP-binding protein [K10820; EC 7.5.2.9]
  xylF (E2566_21060): D-xylose ABC transporter substrate-binding protein [K10543]
  E2566_21050: sugar ABC transporter permease [K10544]
  E2566_21055: xylose ABC transporter ATP-binding protein [K10545; EC 7.5.2.10]
  E2566_12280: D-ribose ABC transporter substrate-binding protein [K17202]
  E2566_12265: ABC transporter permease [K17203]
  E2566_12270: sugar ABC transporter ATP-binding protein [K17204]
  E2566_07340: sugar ABC transporter substrate-binding protein [K17208]
  E2566_07350: ABC transporter permease [K17209]
  E2566_07345: sugar ABC transporter ATP-binding protein [K17210]
  ugpB (E2566_00605): sn-glycerol-3-phosphate ABC transporter substrate-binding protein UgpB [K05813]
  E2566_03680: ABC transporter substrate-binding protein [K05813]
  ugpB (E2566_10060): sn-glycerol-3-phosphate ABC transporter substrate-binding protein UgpB [K05813]
  ugpA (E2566_00610): sn-glycerol-3-phosphate ABC transporter permease UgpA [K05814]
  E2566_03660: sugar ABC transporter permease [K05814]
  ugpE (E2566_00615): sn-glycerol-3-phosphate ABC transporter permease UgpE [K05815]
  E2566_03665: carbohydrate ABC transporter permease [K05815]
  E2566_00620: sn-glycerol-3-phosphate import ATP-binding protein UgpC [K05816; EC 7.6.2.10]
  E2566_03675: ABC transporter ATP-binding protein [K05816; EC 7.6.2.10]
  E2566_05735: phosphate ABC transporter substrate-binding protein [K02040]
  pstS (E2566_21685): phosphate ABC transporter substrate-binding protein PstS [K02040]
  E2566_15220: ABC transporter permease subunit [K02037]
  pstC (E2566_21690): phosphate ABC transporter permease PstC [K02037]
  pstA (E2566_15215): phosphate ABC transporter permease PstA [K02038]
  pstA (E2566_21695): phosphate ABC transporter permease PstA [K02038]
  pstB (E2566_15210): phosphate ABC transporter ATP-binding protein [K02036; EC 7.3.2.1]
  pstB (E2566_21700): phosphate ABC transporter ATP-binding protein PstB [K02036; EC 7.3.2.1]
  hisM (E2566_14570): histidine ABC transporter permease HisM [K10015]
  hisQ (E2566_14575): histidine ABC transporter permease HisQ [K10016]
  hisP (E2566_14565): histidine ABC transporter ATP-binding protein HisP [K10017; EC 7.4.2.1]
  E2566_14580: transporter substrate-binding domain-containing protein [K10014]
  glnH (E2566_08720): glutamine ABC transporter substrate-binding protein GlnH [K10036]
  glnP (E2566_08715): glutamine ABC transporter permease GlnP [K10037]
  glnQ (E2566_08710): glutamine ABC transporter ATP-binding protein GlnQ [K10038; EC 7.4.2.1]
  E2566_09120: arginine ABC transporter substrate-binding protein [K09996]
  E2566_09135: arginine ABC transporter substrate-binding protein [K09997]
  artM (E2566_09125): arginine ABC transporter permease ArtM [K09998]
  artQ (E2566_09130): arginine ABC transporter permease ArtQ [K09999]
  artP (E2566_09140): arginine ABC transporter ATP-binding protein ArtP [K10000; EC 7.4.2.1]
  E2566_06620: amino acid ABC transporter substrate-binding protein [K10001]
  gltK (E2566_06610): glutamate/aspartate ABC transporter permease GltK [K10002]
  E2566_06615: amino acid ABC transporter permease [K10003]
  E2566_06605: amino acid ABC transporter ATP-binding protein [K10004; EC 7.4.2.1]
  E2566_19675: transporter substrate-binding domain-containing protein [K10018]
  E2566_21730: transporter substrate-binding domain-containing protein [K10018]
  E2566_19665: ABC transporter permease [K10019]
  E2566_21720: ABC transporter permease subunit [K10019]
  E2566_19660: ABC transporter permease subunit [K10020]
  E2566_21725: ABC transporter permease subunit [K10020]
  E2566_19670: ATP-binding cassette domain-containing protein [K10021; EC 7.4.2.1]
  E2566_21715: amino acid ABC transporter ATP-binding protein [K10021; EC 7.4.2.1]
  E2566_01405: amino acid ABC transporter substrate-binding protein [K09969]
  E2566_01400: amino acid ABC transporter permease [K09970]
  E2566_01395: amino acid ABC transporter permease [K09971]
  E2566_01390: amino acid ABC transporter ATP-binding protein [K09972; EC 7.4.2.1]
  E2566_01120: transporter substrate-binding domain-containing protein [K02424]
  E2566_01415: amino acid ABC transporter substrate-binding protein [K02424]
  E2566_01115: amino acid ABC transporter permease [K10009]
  E2566_01410: amino acid ABC transporter permease [K10009]
  E2566_01110: amino acid ABC transporter ATP-binding protein [K10010; EC 7.4.2.1]
  E2566_20295: amino acid ABC transporter substrate-binding protein [K16961]
  E2566_20320: transporter substrate-binding domain-containing protein [K16961]
  E2566_20290: amino acid ABC transporter permease [K16962]
  E2566_20285: amino acid ABC transporter ATP-binding protein [K16963]
  E2566_00505: branched-chain amino acid ABC transporter substrate-binding protein [K01999]
  livH (E2566_00510): high-affinity branched-chain amino acid ABC transporter permease LivH [K01997]
  E2566_00515: high-affinity branched-chain amino acid ABC transporter permease LivM [K01998]
  E2566_00520: ABC transporter ATP-binding protein [K01995]
  livF (E2566_00525): high-affinity branched-chain amino acid ABC transporter ATP-binding protein LivF [K01996]
  E2566_07520: MetQ/NlpA family lipoprotein [K02073]
  E2566_09025: metal ABC transporter substrate-binding protein [K02073]
  E2566_11650: metal ABC transporter substrate-binding protein [K02073]
  E2566_16860: MetQ/NlpA family lipoprotein [K02073]
  E2566_09035: ABC transporter permease [K02072]
  E2566_11660: ABC transporter permease [K02072]
  metI (E2566_16855): methionine ABC transporter permease MetI [K02072]
  E2566_09030: methionine ABC transporter ATP-binding protein [K02071]
  E2566_11665: methionine ABC transporter ATP-binding protein [K02071]
  metN (E2566_16850): methionine ABC transporter ATP-binding protein MetN [K02071]
  urtA (E2566_11335): urea ABC transporter substrate-binding protein [K11959]
  urtB (E2566_11330): urea ABC transporter permease subunit UrtB [K11960]
  urtC (E2566_11325): urea ABC transporter permease subunit UrtC [K11961]
  urtD (E2566_11320): urea ABC transporter ATP-binding protein UrtD [K11962]
  urtE (E2566_11315): urea ABC transporter ATP-binding subunit UrtE [K11963]
  oppA (E2566_10590): oligopeptide ABC transporter substrate-binding protein OppA [K15580]
  oppA (E2566_10595): oligopeptide ABC transporter substrate-binding protein OppA [K15580]
  E2566_11990: peptide ABC transporter substrate-binding protein [K15580]
  E2566_12295: oligopeptide ABC transporter substrate-binding protein OppA [K15580]
  oppB (E2566_10600): oligopeptide ABC transporter permease OppB [K15581]
  oppC (E2566_10605): oligopeptide ABC transporter permease OppC [K15582]
  E2566_10610: ABC transporter ATP-binding protein [K15583]
  E2566_10615: ABC transporter ATP-binding protein [K10823]
  E2566_00225: ABC transporter substrate-binding protein [K12368]
  E2566_08465: ABC transporter substrate-binding protein [K12368]
  dppB (E2566_00230): dipeptide ABC transporter permease DppB [K12369]
  dppC (E2566_00235): dipeptide ABC transporter permease DppC [K12370]
  dppD (E2566_00240): dipeptide ABC transporter ATP-binding protein [K12371]
  E2566_00245: ABC transporter ATP-binding protein [K12372]
  sapA (E2566_12090): peptide ABC transporter substrate-binding protein SapA [K19226]
  sapB (E2566_12095): peptide ABC transporter permease SapB [K19227]
  sapC (E2566_12100): peptide ABC transporter permease SapC [K19228]
  sapD (E2566_12105): peptide ABC transporter ATP-binding protein SapD [K19229]
  sapF (E2566_12110): peptide ABC transporter ATP-binding protein SapF [K19230]
  gsiB (E2566_08275): glutathione ABC transporter substrate-binding protein GsiB [K13889]
  E2566_20810: glutathione ABC transporter substrate-binding protein [K13889]
  gsiC (E2566_08280): glutathione ABC transporter permease GsiC [K13890]
  E2566_20815: ABC transporter permease subunit [K13890]
  gsiD (E2566_08285): glutathione ABC transporter permease GsiD [K13891]
  E2566_20820: ABC transporter permease subunit [K13891]
  E2566_08270: dipeptide ABC transporter ATP-binding protein [K13892]
  E2566_20805: ABC transporter ATP-binding protein [K13892]
  E2566_08860: ABC transporter substrate-binding protein [K13893]

The pathway described above: ABC transporters - Pectobacterium punjabense
KEGG pathway ppuj02010
Class: Environmental Information Processing > Membrane transport
